A KEGG organism pathway
Organism: Phascolarctobacterium succinatutens (Prokaryotes > Bacteria > other Bacillota > Phascolarctobacterium)
Derived from the reference map by orthology, which does not show that the pathway is active here.
Only part of this genome's gene assignments is listed here.

## Reactions
Cobalt-sirohydrochlorin => Cobalt-factor III. Cobalt-sirohydrochlorin + S-Adenosyl-L-methionine <=> Cobalt-factor III + S-Adenosyl-L-homocysteine (R05808, EC 2.1.1.151). Catalysed by precorrin-2/cobalt-factor-2 C20-methyltransferase: cobI (M5E81_05930).
Cobalt-precorrin 5B => Cobalt-precorrin 6. Cobalt-precorrin 5B + S-Adenosyl-L-methionine <=> Cobalt-precorrin 6 + S-Adenosyl-L-homocysteine (R07773, EC 2.1.1.195). Catalysed by cobalt-precorrin-5B (C1)-methyltransferase: cbiD (M5E81_05935).
Precorrin 2 => Precorrin 3A. S-Adenosyl-L-methionine + Precorrin 2 <=> S-Adenosyl-L-homocysteine + Precorrin 3A + H+ (R03948, EC 2.1.1.130). Catalysed by precorrin-2/cobalt-factor-2 C20-methyltransferase: cobI.

This pathway is Porphyrin metabolism - Phascolarctobacterium succinatutens.
KEGG pathway psuc00860
Class: Metabolism > Metabolism of cofactors and vitamins
